MapMan bin: Lipid metabolism > lipid trafficking > endoplasmic reticulum-plastid lipid transfer > long-chain acyl-CoA synthetase (LACS9)
Species: Ananas comosus
Database: MapMan bin assignment (PLAZA 5.0)
Identifier: 5.8.2.5
Parent bin: Lipid metabolism > lipid trafficking > endoplasmic reticulum-plastid lipid transfer

Genes assigned to this bin (4):
Aco021185, LOC109723084, Aco028187, Aco014553
